Arginine biosynthesis in Limnospira indica PCC 8005

Genome GCF_000973065.1 (Cyanobacteriota); 10 of 12 orthologous groups present.

- ArgA, N-acetylglutamate synthase (COG1246; EC 2.3.1.1): XZ46_RS23270 (WP_006623426.1, 160 aa)
  L-glutamate + acetyl-CoA = N-acetyl-L-glutamate + CoA + H(+)
- ArgJ, Glutamate N-acetyltransferase (ornithine transacetylase) (COG1364; EC 2.3.1.1;EC 2.3.1.35): XZ46_RS25470 (WP_006622841.1, 413 aa)
  L-glutamate + acetyl-CoA = N-acetyl-L-glutamate + CoA + H(+); N(2)-acetyl-L-ornithine + L-glutamate = N-acetyl-L-glutamate + L-ornithine
- ArgB, N-acetylglutamate kinase (COG0548; EC 2.7.2.8): XZ46_RS14885 (WP_006616814.1, 297 aa)
  N-acetyl-L-glutamate + ATP = N-acetyl-L-glutamyl 5-phosphate + ADP
- ArgC, N-acetyl-gamma-glutamylphosphate reductase (COG0002; EC 1.2.1.38): XZ46_RS08005 (WP_230428079.1, 343 aa)
  N-acetyl-L-glutamate 5-semialdehyde + phosphate + NADP(+) = N-acetyl-L-glutamyl 5-phosphate + NADPH + H(+)
- ArgD, Acetylornithine aminotransferase (COG4992; EC 2.6.1.11;EC 2.6.1.17): XZ46_RS07085 (WP_008049301.1, 420 aa)
  N(2)-acetyl-L-ornithine + 2-oxoglutarate = N-acetyl-L-glutamate 5-semialdehyde + L-glutamate; N-succinyl-(2S,6S)-2,6-diaminopimelate + 2-oxoglutarate = (S)-2-succinylamino-6-oxoheptanedioate + L-glutamate
- CarA, Carbamoylphosphate synthase small subunit (COG0505; EC 6.3.5.5): XZ46_RS15630 (WP_008048822.1, 384 aa)
  hydrogencarbonate + L-glutamine + 2 ATP + H2O = carbamoyl phosphate + L-glutamate + 2 ADP + phosphate + 2 H(+)
- CarB, Carbamoylphosphate synthase large subunit (COG0458; EC 6.3.5.5): XZ46_RS22515 (WP_006670841.1, 1077 aa)
  hydrogencarbonate + L-glutamine + 2 ATP + H2O = carbamoyl phosphate + L-glutamate + 2 ADP + phosphate + 2 H(+)
- ArgF, Ornithine carbamoyltransferase (COG0078; EC 2.1.3.3): XZ46_RS09065 (WP_006620336.1, 307 aa)
  carbamoyl phosphate + L-ornithine = L-citrulline + phosphate + H(+)
- ArgG, Argininosuccinate synthase (COG0137; EC 6.3.4.5): XZ46_RS12255 (WP_006625671.1, 400 aa)
  L-citrulline + L-aspartate + ATP = 2-(N(omega)-L-arginino)succinate + AMP + diphosphate + H(+)
- ArgH, Argininosuccinate lyase (COG0165; EC 4.3.2.1): XZ46_RS13310 (WP_008050997.1, 464 aa)
  2-(N(omega)-L-arginino)succinate = fumarate + L-arginine
Not found in this genome: ArgD (COG0160), ArgE (COG0624)
